S-adenosylmethioninamine biosynthesis in Viridibacillus arvi

Class: Amine and polyamine biosynthesis. Proteins placed by automatic annotation (unreviewed entries).

Sub-pathway: S-adenosylmethioninamine from S-adenosyl-L-methionine
Step 1 of 1: adenosylmethionine decarboxylase (EC 4.1.1.50). Genes: speH (AMD00_03210, A0A0M0LP11)
  S-adenosyl-L-methionine + H(+) = S-adenosyl 3-(methylsulfanyl)propylamine + CO2 [RHEA:15981]
